Organism: Paraoerskovia sediminicola NBRC 108565, genome GCF_030296575.1 (Actinomycetota); 3 of 8 orthologous groups of one pathway present.

- CysH, Phosphoadenylyl sulfate (PAPS) reductase (COG0175; EC 1.8.4.8): QUE47_RS01910 (WP_286218345.1, 330 aa)
  [thioredoxin]-disulfide + sulfite + adenosine 3',5'-bisphosphate + 2 H(+) = [thioredoxin]-dithiol + 3'-phosphoadenylyl sulfate
- CysI, Sulfite reductase beta subunit (hemoprotein) (COG0155; EC 1.8.1.2): QUE47_RS01900 (WP_286218344.1, 584 aa)
  hydrogen sulfide + 3 NADP(+) + 3 H2O = sulfite + 3 NADPH + 4 H(+)
- CysE, Serine acetyltransferase (COG1045; EC 2.3.1.30): QUE47_RS00170 (WP_286218071.1, 197 aa)
  L-serine + acetyl-CoA = O-acetyl-L-serine + CoA
Not found in this genome: CysN (COG2895), MET3 (COG2046), CysC (COG0529), CysJ (COG0369), CysK (COG0031)

Pathway or system: Cysteine biosynthesis.
